GDP-L-fucose biosynthesis via de novo pathway in Pseudomonas trivialis

Class: Nucleotide-sugar biosynthesis. Proteins placed by automatic annotation (unreviewed entries).

Sub-pathway: GDP-L-fucose from GDP-alpha-D-mannose
Step 2 of 2: GDP-L-fucose synthase (EC 1.1.1.271). Genes: fcl (AA957_26900, A0A0H5AYF4)
  GDP-beta-L-fucose + NADP(+) = GDP-4-dehydro-alpha-D-rhamnose + NADPH + H(+) [RHEA:18885]
